One subsystem of Gut microbiome atlas model msp_0297, a genome-scale metabolic model of Anaerotruncus sp. AT3 (metagenomic species pangenome msp_0297): 4 reactions.
The model file names no subsystems; reactions are grouped by the subsystem or pathway that their identifiers have in BiGG, VMH, KEGG or MetaCyc, so a group may be only a fragment of its pathway.

reaction | equation | compartment | EC | gene rule | PMID
3'-Phospho-5'-adenylyl sulfate 3'(2')-phosphohydrolase | H2O + 3-phosphoadenylylsulfate -> Phosphate + H+ + APS | cytosol | 3.1.3.7 | - | -
adenosine 3',5'-bisphosphate,sulfite:oxidized-thioredoxin oxidoreductase | 3-phosphoadenylylsulfate + trdrd -> Adenosine 3-5-bisphosphate + Sulfite + trdox | cytosol | 1.8.4.8 | - | -
Sulfite:oxygen oxidoreductase | H2O + O2 + Sulfite -> H2O2 + Sulfate + H+ | cytosol | 1.8.3.1 | - | -
hydrogen-sulfide:NADP+ oxidoreductase | 3 NADPH + 4 H+ + Sulfite -> 3 H2O + 3 NADP + H2S | cytosol | 1.8.1.2, 1.8.2.2 | - | -

Subsystem: Sulfur metabolism